biotin biosynthesis from 8-amino-7-oxononanoate I

Organism: Olea europaea var. sylvestris
Source: Oeuropaea_sylvestrisCyc enzyme list, placed on PMN pathways by enzyme name (computationally predicted pathway/genome database)

Identifier: PWY0-1507
Synonyms: biotin biosynthesis from 7-keto-8-aminopelargonate
Pathway class: Biotin Biosynthesis
Linked pathways: (8S)-8-amino-7-oxononanoate -> 8-amino-7-oxononanoate biosynthesis I; (8S)-8-amino-7-oxononanoate -> 8-amino-7-oxononanoate biosynthesis I
Evidence in the reference record: experimental

Summary (from the reference record of this pathway):
General information: biotin is a water soluble, heterocyclic cofactor for a small number of enzymes that facilitate the transfer of CO2 during carboxylation, decarboxylation and transcarboxylation reactions involved in fatty acid and carbohydrate metabolism [PMID 11706201, 15012185]. The biotin-requiring enzymes identified so far (including acetyl-CoA carboxylase, CPLX-6021, propionyl-CoA carboxylase, and pyruvate carboxylase) play essential roles in cell metabolism [PMID 8676868]. Biotin may also have functions in metabolism other than its mere catalytic role as an enzyme cofactor. It has been shown that biotin also carries out non-catalytic functions in the expression of methylcrotonyl-CoA carboxylase in Arabidopsis biotin-auxotroph mutants, by modulating and regulating gene expression [PMID 12644697]. Biotin biosynthesis is found in plants, bacteria (see BIOTIN-SYNTHESIS-PWY) and certain fungi. Although animals and most fungi cannot synthesize their own biotin, a daily intake is required for normal growth and development [PMID 11322938]. The biotin biosynthetic pathway has been explored in detail in bacteria (BIOTIN-SYNTHESIS-PWY). The ongoing success in sequencing whole genomes from other organisms has provided evidence that the general steps in bacterial biotin synthesis are conserved in plants [PMID 11322938]. About this pathway: The biotin pathway has been investigated using biotin-auxotroph mutants of bacteria and Arabidopsis thaliana. In Arabidopsis it could be shown that two enzymes correspond to certain mutations bio1 which has been shown to encode the biotin biosynthetic enzyme 7, 8-diaminopelargonic acid aminotransferase [PMID 8676868] and bio2 which encodes for the biotin synthase [PMID 8680961]. Biotin synthase is regarded as a key enzyme of the pathway. Despite of extensive studies the catalytic mechanism of this last step remains enigmatic and all the components involved in the reaction are not known yet. The reaction involves the insertion of a sulfur atom between the C 6 and C 9 of the imidazolidone ring of dethiobiotin and requires S-adenosyl-methionine (AdoMet) and a physiological reduction system to assemble the thiophene ring of biotin [PMID 0009501126]. During the reaction a radical species is generated by the reductive cleavage of AdoMet to introduce sulfur into dethiobiotin [PMID 11322938, 12714594]. The source of the sulfur in plants is not yet established but it has been proposed that biotin synthase itself may act as immediate sulfur donor hence proposing that biotin synthase is a reactant as well as a catalyst [PMID 9920791]. However, the biotin synthase activity could be clearly demonstrated in Arabidopsis utilizing the synthase and accessory proteins from E. coli [PMID 11706201]. It has been shown that mitochondrial components are necessary for the function of the enzyme, acting similar to the flavodoxin reduction system found in E. coli. The mitochondrial components identified were adrenodoxin, adrenodoxin reductase and cystein desulfurase (Nfs1) which proved to be essential for the plant biotin synthase reaction and accommodates the cellular location of the enzyme [PMID 12714594]. While the plant pathway is very similar to the bacterial one, a stable intermediate (9-mercaptodethiobiotin) was identified from cell cultures of lavender which differs from the pathway found in bacterial cells [PMID 8223585]. This compound is involved in the last step in biotin biosynthesis. The reaction, catalyzed by biotin synthase, is very complex and not yet fully understood. Furthermore, biotin synthase is the only enzyme of the pathway which has been investigated in plants on the molecular level [PMID 8680961, 9428635, 11706201, 12714594]. The enzyme catalyzing the first committed step of the biotin biosynthesis, i.e. 8-amino-7-oxononanoate synthase (AtbioF) is localised in the cytosol and not in the mitochondrium as is the last enzyme of the pathway biotin synthase. That strongly indicates that this pathway is compartimentalized which is also in contrast to the bacterial variant [PMID 16299174]. This complex spatial organization of biotin metabolism is comparable to the tetrahydrofolate biosynthesis (tetrahydrofolate biosynthesis II), another vitamin synthesized only by plants and microorganisms.

Reaction steps:
1. S-adenosyl-L-methionine + (8S)-8-amino-7-oxononanoate <=> S-adenosyl-4-methylsulfanyl-2-oxobutanoate + (7R,8S)-diaminononanoate (EC 2.6.1.62; DAPASYN-RXN)
   enzyme: 7,8-diaminopelargonic acid synthase, encoded by Oeu009845.1
2. (7R,8S)-diaminononanoate + CO2 + ATP => dethiobiotin + phosphate + ADP + 3 H+ (EC 6.3.3.3; DETHIOBIOTIN-SYN-RXN)
   enzyme: dethiobiotin synthetase, encoded by Oeu009845.1
3. 2 S-adenosyl-L-methionine + a sulfurated [sulfur carrier] + dethiobiotin + 2 reduced [2Fe-2S] ferredoxin => an unsulfurated [sulfur carrier] + biotin + 2 5'-deoxyadenosine + 2 L-methionine + 2 oxidized [2Fe-2S] ferredoxin (EC 2.8.1.6; 2.8.1.6-RXN)
   enzyme: biotin synthase, encoded by Oeu036601.1, Oeu035977.1, Oeu035980.2, Oeu014312.1, Oeu026966.2, Oeu052950.1, Oeu051515.1, Oeu018049.1

Genes (9): Oeu009845.1, Oeu036601.1, Oeu035977.1, Oeu035980.2, Oeu014312.1, Oeu026966.2, Oeu052950.1, Oeu051515.1, Oeu018049.1
